Metabolic network seed_Seed107806_1 of Buchnera aphidicola subsp. Acyrthosiphon pisum (strain APS) (Acyrthosiphon pisum symbiotic bacterium): one group of reactions.

- N-Succinyl-LL-2,6-diaminoheptanedioate amidohydrolase (rxn01973): succinate + (2S,6S)-2,6-diaminopimelate <=> N-succinyl-(2S,6S)-2,6-diaminopimelate + H2O [cytoplasm]. Genes: peg.96
- R04336 (rxn03012): (S)-2-amino-6-oxoheptanedioate => H(+) + (S)-2,3,4,5-tetrahydrodipicolinate + H2O [cytoplasm]
- 1-(5-phospho-D-ribosyl)-AMP 1,6-hydrolase (rxn02835): 1-(5-phospho-beta-D-ribosyl)-5-[(5-phospho-beta-D-ribosylamino)methylideneamino]imidazole-4-carboxamide <=> 1-(5-phospho-beta-D-ribosyl)-5'-AMP + H2O [cytoplasm]. Genes: peg.107
- dCTP aminohydrolase (rxn01672): H(+) + dCTP + H2O => dUTP + NH4(+) [cytoplasm]. Genes: peg.109
- IMP 1,2-hydrolase (decyclizing) (rxn00832): IMP + H2O <=> 5-formamido-1-(5-phospho-D-ribosyl)imidazole-4-carboxamide [cytoplasm]. Genes: peg.40
- 5,10-Methenyltetrahydrofolate 5-hydrolase (decyclizing) (rxn01211): (6R)-10-formyltetrahydrofolate + H(+) <=> (6R)-5,10-methenyltetrahydrofolate + H2O [cytoplasm]. Genes: peg.464
- CTP aminohydrolase (rxn00407): CTP + H(+) + H2O => UTP + NH4(+) [cytoplasm]. Genes: peg.109
- GTP 7,8-8,9-dihydrolase (diphosphate-forming) (rxn00300): GTP + 3 H2O => 2,5-diamino-6-hydroxy-4-(5-phosphoribosylamino)-pyrimidine + diphosphate + 2 H(+) + formate [cytoplasm]. Genes: peg.263
- 2,5-Diamino-6-hydroxy-4-(5-phosphoribosylamino)-pyrimidine 2-aminohydrolase (rxn02475): 2,5-diamino-6-hydroxy-4-(5-phosphoribosylamino)-pyrimidine + H(+) + H2O => 5-Amino-6--5-phosphoribosylaminouracil + NH4(+) [cytoplasm]. Genes: peg.440 and peg.441
- UDP-3-O-[(3R)-3-hydroxymyristoyl]-N-acetylglucosamine amidohydrolase (rxn03146): UDP-3-O-[(3R)-3-hydroxytetradecanoyl]-N-acetyl-alpha-D-glucosamine + H2O <=> UDP-3-O-[(3R)-3-hydroxytetradecanoyl]-alpha-D-glucosamine + acetate [cytoplasm]
- N2-Acetyl-L-ornithine amidohydrolase (rxn00469): acetate + L-ornithine <=> N(2)-acetyl-L-ornithine + H2O [cytoplasm]. Genes: peg.52
- carbamate hydro-lyase (rxn05064): CO2 + NH4(+) <=> 2 H(+) + carbamate [cytoplasm]
- (S)-dihydroorotate amidohydrolase (rxn01465): (S)-dihydroorotate + H2O <=> N-carbamoyl-L-aspartate + H(+) [cytoplasm]. Genes: peg.321

Group: Hydrolases: acting on carbon-nitrogen bonds, other than peptide bonds (EC 3.5)
